Organism: Bos taurus

Inferred computationally, by protein orthology, from the curated human pathway; names of forms and residue numbers follow that pathway's proteins.

Steps in order:

Reaction 1: Ribosomal scanning
Inputs: ATP + 48S complex
Outputs: Pi + ADP + 48S complex
Compartment: cytosol
Catalyst: eIF1, translation initiation factor activity
Positive regulators: ATP
Where:
  48S complex = complex of EIF4B, EIF4H, Ghost homologue of mRNA, eIF4F, 43S complex
  eIF4F = complex of EIF4G1, EIF4E, eIF4A subunits complex
  eIF4A subunits complex = complex of EIF4A1, Ghost homologue of EIF4A2
  43S complex = complex of eIF3 subunits complex, 40S ribosomal complex, ternary complex, EIF1AX
  eIF3 subunits complex = complex of EIF3L, EIF3F, EIF3D, EIF3E, EIF3B, EIF3A, EIF3H, EIF3K, EIF3G (DNMT1), EIF3J, EIF3I, EIF3C (EIF3CL), Homologues of EIF3M
  Homologues of EIF3M = any of A0A3Q1MNJ2, EIF3M
  40S ribosomal complex = complex of Ghost homologue of 18S rRNA, RPS20, RPS8, RPS15A, Ghost homologue of FAU, RPS4X,RPS4Y1,RPS4Y2, UBB(77-156), Homologues of RPS23, RPS13, RPS11, F1MR01, RPS12, RPS5, RPS15, RPS7, RPS24, RPS3, RPS18, RPS6, RPS21, RPS16, RPS25, RPS9, RPSA, RPS19, RPS28, A0A3Q1MBL4(1-293), RPS26, RPS29, RPS27,RPS27L, RPS10, RPS17, RPS3A
  RPS4X,RPS4Y1,RPS4Y2 = any of RPS4X, Homologues of RPS4Y1
  Homologues of RPS4Y1 = any of A0A3Q1LQD0, RPS4Y1, E1BGR7, F1MJH2, G3N0K3, G3N267, RPS4 (RPS4X)
  Homologues of RPS23 = any of E1BEQ3, RPS23
  RPS27,RPS27L = any of RPS27, RPS27L
  ternary complex = complex of eIF2:GTP, Met-tRNAi
  eIF2:GTP = complex of EIF2S1:EIF2S2:EIF2S3, GTP
  EIF2S1:EIF2S2:EIF2S3 = complex of EIF2S1, EIF2S3, EIF2S2
Evidence (PubMed): 8943342, 7000367, 592399, 10364207, 641056, 9045610
Follows, from another pathway: Formation of translation initiation complexes containing mRNA that does not circularize
Next: step 2

Reaction 2: Start codon recognition
Inputs: eIF1 + EIF5 + EIF2S1:EIF2S2:EIF2S3 + 48S complex + EIF1AX
Outputs: eIF1 + EIF5 + EIF2S1:EIF2S2:EIF2S3 + 48S complex + EIF1AX
Compartment: cytosol
Catalyst: eIF1, translation initiation factor activity
Evidence (PubMed): 9732867

Genes (63): A0A3Q1LQD0, A0A3Q1MBL4, A0A3Q1MNJ2, DNMT1, E1BEQ3, E1BGR7, EIF1AX, EIF2S1, EIF2S2, EIF2S3, EIF3A, EIF3B, EIF3CL, EIF3D, EIF3E, EIF3F, EIF3H, EIF3I, EIF3J, EIF3K, EIF3L, EIF3M, EIF4A1, EIF4B, EIF4E, EIF4G1, EIF4H, EIF5, F1MJH2, F1MR01, G3N0K3, G3N267, RPS10, RPS11, RPS12, RPS13, RPS15, RPS15A, RPS16, RPS17, RPS18, RPS19, RPS20, RPS21, RPS23, RPS24, RPS25, RPS26, RPS27, RPS27L, RPS28, RPS29, RPS3, RPS3A, RPS4X, RPS4Y1, RPS5, RPS6, RPS7, RPS8, RPS9, RPSA, UBB

These steps make up the pathway: Ribosomal scanning and start codon recognition
Reactome R-BTA-72702

Part of: Cap-dependent Translation Initiation

Evidence (PubMed): 9732867, 7000367, 592399, 641056